Gut microbiome atlas model msp_0162: Lysine biosynthesis
Organism: unclassified Blautia (metagenomic species pangenome msp_0162)
15 reactions.
The model file names no subsystems; reactions are grouped by the subsystem or pathway that their identifiers have in BiGG, VMH, KEGG or MetaCyc, so a group may be only a fragment of its pathway.

- 2-Oxoglutarate + L-2-Aminoadipate ⇌ L-Glutamate + 2-Oxoadipate in the cytosol. L-2-Aminoadipate:2-oxoglutarate aminotransferase (EC 2.6.1.39), no gene assigned.
- 2-Oxoglutarate + N-acetyl-LL-2,6-diaminopimelate ⇌ L-Glutamate + L-2-Acetamido-6-oxopimelate in the cytosol. Acetyl-L,L-diaminopimelate aminotransferase (EC 2.6.1.-), no gene assigned.
- 2-Oxoglutarate + N-Succinyl-L-2,6-diaminopimelate ⇌ L-Glutamate + N-Succinyl-L-2-amino-6-oxopimelate in the cytosol. N-Succinyl-L-2,6-diaminoheptanedioate:2-ocoglytarate (EC 2.6.1.17), no gene assigned.
- H2O + Acetyl-CoA + tetrahydrodipicolinate ⇌ CoA + L-2-Acetamido-6-oxopimelate in the cytosol. Acetyl-CoA:L-2,3,4,5-tetrahydrodipicolinate N2-acetyltransferase (EC 2.3.1.89), no gene assigned.
- H2O + N-acetyl-LL-2,6-diaminopimelate → Acetate + LL-2,6-Diaminopimelate in the cytosol. N6-Acetyl-LL-2,6-diaminoheptanedioate amidohydrolase (EC 3.5.1.47), no gene assigned.
- H2O + N-Succinyl-L-2,6-diaminopimelate ⇌ Succinate + LL-2,6-Diaminopimelate in the cytosol. N-Succinyl-LL-2,6-diaminoheptanedioate amidohydrolase (EC 3.5.1.18), no gene assigned.
- LL-2,6-Diaminopimelate ⇌ meso-2,6-Diaminopimelate in the cytosol. LL-2,6-Diaminoheptanedioate 2-epimerase (EC 5.1.1.7), no gene assigned.
- H+ + meso-2,6-Diaminopimelate → CO2 + L-Lysine in the cytosol. meso-2,6-Diaminoheptanedioate carboxy-lyase (EC 4.1.1.20), no gene assigned.
- NADH + 2-Oxoglutarate + L-Lysine + H+ → H2O + NAD + Saccharopine in the cytosol. N6-(L-1,3-Dicarboxypropyl)-L-lysine:NAD+ oxidoreductase (EC 1.5.1.7), no gene assigned.
- H2O + NADP + meso-2,6-Diaminopimelate ⇌ NADPH + NH3 + H+ + L-2-Amino-6-oxopimelate in the cytosol. meso-2,6-diaminoheptanedioate:NADP+ oxidoreductase (deaminating) (EC 1.4.1.16), no gene assigned.
- ATP + meso-2,6-Diaminopimelate + UDP-N-acetylmuramoyl-L-alanyl-D-glutamate → ADP + Phosphate + H+ + UDP-N-acetylmuramoyl-L-alanyl-D-gamma-glutamyl-meso-2-6-diaminopimelate in the cytosol. UDP-N-acetylmuramoyl-L-alanyl-D-glutamate:meso-2,6- (EC 6.3.2.13), no gene assigned.
- ATP + Ala-Ala + UDP-N-acetylmuramoyl-L-alanyl-D-gamma-glutamyl-meso-2-6-diaminopimelate → ADP + Phosphate + H+ + UDP-N-acetylmuramoyl-L-alanyl-D-glutamyl-6-carboxy-L-lysyl-D-alanyl- D-alanine in the cytosol. UDP-N-acetylmuramoyl-L-alanyl-D-glutamyl-meso-2,6- (EC 6.3.2.10, 6.3.2.15), no gene assigned.
- 2-Oxoglutarate + LL-2,6-Diaminopimelate → H2O + L-Glutamate + H+ + tetrahydrodipicolinate in the cytosol. LL-2,6-diaminoheptanedioate:2-oxoglutarate aminotransferase (EC 2.6.1.83), no gene assigned.
- NAD + tetrahydrodipicolinate ⇌ NADH + H+ + Dihydrodipicolinate in the cytosol. 2,3,4,5-Tetrahydrodipicolinate:NAD+ oxidoreductase (EC 1.3.1.26), no gene assigned.
- NADP + tetrahydrodipicolinate ⇌ NADPH + H+ + Dihydrodipicolinate in the cytosol. 2,3,4,5-Tetrahydrodipicolinate:NADP+ oxidoreductase (EC 1.3.1.26), no gene assigned.